# Rabepk
Organism: Rattus norvegicus (translated from human by orthology)
Identifier: Q4V8F4
Protein name: Rab9 effector protein with kelch motifs

Regulation collected from pathway and interaction resources:
Rab9a (Ras-related protein Rab-9A) activates Rabepk [HPRD, Lit-BM-17, SIGNOR; PMID 9230071]
A0A0G2JSI8 regulates transcription of Rabepk [HTRIdb; PMID 20610535]
Binding partners, no direction known: Pikfyve [HPRD, Lit-BM-17; PMID 14530284]